L-arginine degradation via ADI pathway in Vibrio aquaticus

Class: Amino-acid degradation. Proteins placed by automatic annotation (unreviewed entries).

Sub-pathway: carbamoyl phosphate from L-arginine
Step 1 of 2: arginine deiminase (EC 3.5.3.6). Genes: arcA (EJ063_16900, A0A432CT53), arcA (EJ063_15505, A0A432CTS9)
  L-arginine + H2O = L-citrulline + NH4(+) [RHEA:19597]
